Organism: Rattus norvegicus (translated from human by orthology)

Regulation collected from pathway and interaction resources:
1. A0A8I6A2F9 inhibits [this gene product] [SIGNOR; PMID 20679355]
2. Fgf11 inhibits [this gene product] [SIGNOR; PMID 20679355]
3. Fgf13 (Fibroblast growth factor 13) inhibits [this gene product] [SIGNOR; PMID 20679355]
4. Fgf14 (Fibroblast growth factor 14) inhibits [this gene product] [SIGNOR; PMID 20679355]
5. Nedd4l inhibits [this gene product] [SIGNOR; PMID 23778145]
6. Esr1 represses transcription of [this gene product] [SIGNOR; PMID 22169964]
7. Esr2 represses transcription of [this gene product] [SIGNOR; PMID 22169964]

Target: Scn11a
Identifier: F1M9X1